L-threonine biosynthesis in Paracoccus shanxieyensis

Class: Amino-acid biosynthesis. Proteins placed by automatic annotation (unreviewed entries).

Sub-pathway: L-threonine from L-aspartate
Step 1 of 5: aspartate kinase (EC 2.7.2.4). Genes: GL284_12245 (A0A6L6IX04)
  L-aspartate + ATP = 4-phospho-L-aspartate + ADP [RHEA:23776]
Step 2 of 5: aspartate-semialdehyde dehydrogenase (EC 1.2.1.11). Genes: asd (GL284_13300, A0A6L6IXI9)
  L-aspartate 4-semialdehyde + phosphate + NADP(+) = 4-phospho-L-aspartate + NADPH + H(+) [RHEA:24284]

Not placed at a step:
Other members. Genes: GL284_03915 (A0A6L6IVV2)
